Phenylacetate degradation in Plasticicumulans lactativorans

Class: Aromatic compound metabolism. Proteins placed by automatic annotation (unreviewed entries).

Member: phenylacetate--CoA ligase (EC 6.2.1.30). Genes: EV699_10998 (A0A4R2L492)
  2-phenylacetate + ATP + CoA = phenylacetyl-CoA + AMP + diphosphate [RHEA:20956]
